Organism: Pseudomonas protegens CHA0. Proteins placed by automatic annotation (unreviewed entries).

Sub-pathway: (S)-malate from isocitrate
Step 2 of 2: malate synthase (EC 2.3.3.9). Genes: glcB (PFLCHA0_c56510, A0A2C9EUU8)
  glyoxylate + acetyl-CoA + H2O = (S)-malate + CoA + H(+) [RHEA:18181]

Pathway: glyoxylate cycle (carbohydrate metabolism) in Pseudomonas protegens CHA0.
